Path2Models BMID000000140910: Pantothenate and CoA biosynthesis
Organism: Physcomitrella patens subsp. patens
22 reactions and 28 genes.
The model assigns no subsystems; reactions are grouped by the KEGG pathway of their KEGG reaction, so a group may be only a fragment of its pathway. Arrows are two-way because the pipeline did not curate directions.

- H(+) + uracil + NADPH ⇌ NADP(+) + 5,6-dihydrouracil in the intracellular. 5,6-Dihydrouracil:NADP+ oxidoreductase (EC 1.3.1.1, 1.3.1.2), encoded by PHYPADRAFT_73095.
- H2O + 5,6-dihydrouracil ⇌ H(+) + N-carbamoyl-beta-alaninate in the intracellular. 5,6-Dihydrouracil amidohydrolase (EC 3.5.2.2), encoded by PHYPADRAFT_133247.
- 2 H(+) + H2O + N-carbamoyl-beta-alaninate ⇌ CO(2) + beta-alanine zwitterion + NH4(+) in the intracellular. N-Carbamoyl-beta-alanine amidohydrolase (EC 3.5.1.6), encoded by PHYPADRAFT_213956.
- H(+) + diphosphate(3-) + AMP + (R)-pantothenate ⇌ beta-alanine zwitterion + ATP + (R)-pantoate in the intracellular. (R)-Pantoate:beta-alanine ligase (AMP-forming) (EC 6.3.2.1), encoded by PHYPADRAFT_176363.
- H(+) + L-aspartate(1-) ⇌ CO(2) + beta-alanine zwitterion in the intracellular. L-aspartate 1-carboxy-lyase (beta-alanine-forming) (EC 4.1.1.11, 4.1.1.15), encoded by PHYPADRAFT_105373 or PHYPADRAFT_127975 or PHYPADRAFT_174716 or PHYPADRAFT_50856.
- H2O + (R)-pantothenate ⇌ beta-alanine zwitterion + (R)-pantoate in the intracellular. Pantothenate amidohydrolase (EC 3.5.1.22), encoded by PHYPADRAFT_176363.
- H(+) + 2 pyruvate ⇌ CO(2) + 2-acetyllactate in the intracellular. pyruvate:pyruvate acetaldehydetransferase (decarboxylating) (EC 2.2.1.6, 4.1.3.18), encoded by PHYPADRAFT_105543 or PHYPADRAFT_120367 or PHYPADRAFT_140003 or PHYPADRAFT_168583.
- H(+) + 2-acetyllactate + NADPH ⇌ NADP(+) + 2,3-dihydroxy-3-methylbutanoate in the intracellular. 2,3-Dihydroxy-3-methylbutanoate:NADP+ oxidoreductase (isomerizing) (EC 1.1.1.86), encoded by PHYPADRAFT_110501 or PHYPADRAFT_145519.
- 2,3-dihydroxy-3-methylbutanoate ⇌ H2O + 3-methyl-2-oxobutanoate in the intracellular. 2,3-Dihydroxy-3-methylbutanoate hydro-lyase (EC 4.2.1.9), encoded by PHYPADRAFT_107059.
- 3-methyl-2-oxobutanoate + L-glutamate ⇌ L-valine zwitterion + 2-oxoglutarate in the intracellular. L-Valine:2-oxoglutarate aminotransferase (EC 2.6.1.42, 2.6.1.6), encoded by PHYPADRAFT_133389 or PHYPADRAFT_190112 or PHYPADRAFT_205128 or PHYPADRAFT_216935.
- (6R)-5,10-methylenetetrahydrofolate + H2O + 3-methyl-2-oxobutanoate ⇌ (6S)-5,6,7,8-tetrahydrofolate + 2-dehydropantoate in the intracellular. 5,10-Methylenetetrahydrofolate:3-methyl-2-oxobutanoate hydroxymethyltransferase (EC 2.1.2.11), encoded by PHYPADRAFT_234331.
- H(+) + N-[(R)-4-phosphonatopantothenoyl]-L-cysteinate ⇌ CO(2) + D-pantetheine 4'-phosphate in the intracellular. N-[(R)-4'-Phosphopantothenoyl]-L-cysteine carboxy-lyase (EC 4.1.1.36), encoded by PHYPADRAFT_112983 or PHYPADRAFT_224479.
- H(+) + D-pantetheine 4'-phosphate + ADP ⇌ pantetheine + ATP in the intracellular. ATP:pantothenate 4'-phosphotransferase (EC 2.7.1.33, 2.7.1.34), encoded by PHYPADRAFT_178203 or PHYPADRAFT_58415.
- H(+) + ATP + D-pantetheine 4'-phosphate ⇌ diphosphate(3-) + 3'-dephospho-CoA(2-) in the intracellular. ATP:pantetheine-4'-phosphate adenylyltransferase (EC 2.7.7.3), encoded by PHYPADRAFT_158602.
- H(+) + CoA + ADP ⇌ ATP + 3'-dephospho-CoA(2-) in the intracellular. ATP:dephospho-CoA 3'-phosphotransferase (EC 2.7.1.24), encoded by PHYPADRAFT_178321.
- H2O + 3'-dephospho-CoA(2-) ⇌ 2 H(+) + AMP + D-pantetheine 4'-phosphate in the intracellular. Dephospho-CoA nucleotidohydrolase (EC 3.6.1.9), encoded by PHYPADRAFT_158602.
- H(+) + diphosphate(3-) + AMP + N-[(R)-4-phosphonatopantothenoyl]-L-cysteinate ⇌ ATP + (R)-4'-phosphopantothenate + L-cysteine zwitterion in the intracellular. (R)-4'-Phosphopantothenate:L-cysteine ligase (EC 6.3.2.5), encoded by PHYPADRAFT_162138.
- (R)-4'-phosphopantothenate + L-cysteine zwitterion + CTP(3-) ⇌ H(+) + diphosphate(3-) + CMP + N-[(R)-4-phosphonatopantothenoyl]-L-cysteinate in the intracellular. (R)-4'-Phosphopantothenate:L-cysteine ligase (EC 6.3.2.5), encoded by PHYPADRAFT_162138.
- H(+) + N-[(R)-4-phosphonatopantothenoyl]-L-cysteinate + ADP ⇌ ATP + N-[(R)-pantothenoyl]-L-cysteinate in the intracellular. ATP:pantothenate 4'-phosphotransferase (EC 2.7.1.33), encoded by PHYPADRAFT_178203 or PHYPADRAFT_58415.
- H(+) + (R)-4'-phosphopantothenate + ADP ⇌ ATP + (R)-pantothenate in the intracellular. ATP:pantothenate 4'-phosphotransferase (EC 2.7.1.33), encoded by PHYPADRAFT_178203 or PHYPADRAFT_58415.
- H(+) + NADH(2-) + uracil ⇌ 5,6-dihydrouracil + NAD(+) in the intracellular. 5,6-Dihydrouracil:NAD+ oxidoreductase (EC 1.3.1.1), encoded by PHYPADRAFT_73095.
- CoA + apo-[acyl-carrier protein] ⇌ adenosine 3',5'-bisphosphate + holo-[acyl-carrier protein] in the intracellular. CoA:apo-[acyl-carrier-protein] pantetheinephosphotransferase (EC 2.7.8.-, 2.7.8.7), encoded by PHYPADRAFT_132083.

Genes: PHYPADRAFT_73095, PHYPADRAFT_133247, PHYPADRAFT_213956, PHYPADRAFT_133389, PHYPADRAFT_190112, PHYPADRAFT_205128, PHYPADRAFT_216935, PHYPADRAFT_107059, PHYPADRAFT_105543, PHYPADRAFT_120367, PHYPADRAFT_140003, PHYPADRAFT_168583, PHYPADRAFT_176363, PHYPADRAFT_105373, PHYPADRAFT_127975, PHYPADRAFT_174716, PHYPADRAFT_50856, PHYPADRAFT_178321, PHYPADRAFT_178203, PHYPADRAFT_58415, PHYPADRAFT_112983, PHYPADRAFT_224479, PHYPADRAFT_162138, PHYPADRAFT_234331, PHYPADRAFT_110501, PHYPADRAFT_145519, PHYPADRAFT_158602, PHYPADRAFT_132083